Pathway: Integrated stress response (ISR) signaling pathway - Selenomonas sputigena
KEGG pathway ssg04156
Organism: Selenomonas sputigena (Prokaryotes > Bacteria > other Bacillota > Selenomonas)
Genes are placed on KEGG's reference pathway by orthology. The organism may not use every step.
Class: Cellular Processes > Cell growth and death

## Genes
  Selsp_1265: Heat shock protein Hsp90 [K04079]
  Selsp_R0015: tRNA-Met [K14230]
  Selsp_R0016: tRNA-Met [K14230]
  Selsp_R0018: tRNA-Met [K14230]
  Selsp_R0045: tRNA-Met [K14230]
  Selsp_R0065: tRNA-Met [K14230]
  Selsp_1757: chaperone protein DnaK [K04043]
  Selsp_0706: chaperonin GroEL [K04077; EC 5.6.1.7]
